PpGpp biosynthesis in Williamsia limnetica

Class: Purine metabolism. Proteins placed by automatic annotation (unreviewed entries).

Sub-pathway: ppGpp from GTP
Step 1 of 2: GTP diphosphokinase (EC 2.7.6.5). Genes: DFR67_101464 (A0A318S2Z2)
  GTP + ATP = guanosine 3'-diphosphate 5'-triphosphate + AMP [RHEA:22088]
